# Protein translocation > mitochondrion > outer mitochondrion membrane TOM translocation system > component Tom22

Organism: Carica papaya
Source: MapMan bin assignment (PLAZA 5.0)

Genes assigned to this bin (1):
- Cpa.g.sc87.22

Identifier: 23.2.1.4
Parent bin: Protein translocation > mitochondrion > outer mitochondrion membrane TOM translocation system
